A KEGG organism pathway
Organism: Formicincola oecophyllae (Prokaryotes > Bacteria > Alphaproteobacteria > Formicincola)
Genes are placed on KEGG's reference pathway by orthology. The organism may not use every step.

[Genes]
* E3E12_05740: NAD(P)/FAD-dependent oxidoreductase [K03885; EC 1.6.5.9]
* petA (E3E12_02695): ubiquinol-cytochrome c reductase iron-sulfur subunit [K00411; EC 7.1.1.8]
* E3E12_02700: cytochrome b [K00412]
* E3E12_02705: hypothetical protein [K00413]
* E3E12_03045: cytochrome ubiquinol oxidase subunit I [K00425; EC 7.1.1.7]
* cydB (E3E12_03050): cytochrome d ubiquinol oxidase subunit II [K00426; EC 7.1.1.7]
* atpA (E3E12_03610): F0F1 ATP synthase subunit alpha [K02111; EC 7.1.2.2, 7.2.2.1]
* atpD (E3E12_03600): F0F1 ATP synthase subunit beta [K02112; EC 7.1.2.2, 7.2.2.1]
* E3E12_03605: F0F1 ATP synthase subunit gamma [K02115]
* atpH (E3E12_03615): ATP synthase F1 subunit delta [K02113]
* atpC (E3E12_03595): ATP synthase F1 subunit epsilon [K02114]
* E3E12_03945: F0F1 ATP synthase subunit A [K02108]
* E3E12_03955: hypothetical protein [K02109]
* E3E12_03960: F0F1 ATP synthase subunit B [K02109]
* E3E12_03950: F0F1 ATP synthase subunit C [K02128]
* E3E12_04765: inorganic diphosphatase [K01507; EC 3.6.1.1]
* E3E12_06840: RNA degradosome polyphosphate kinase [K00937; EC 2.7.4.1]

[Compounds on the reference map, across all species]
H2O; ATP; NAD+; NADH; Oxygen; ADP; Orthophosphate; Diphosphate; Succinate; H+; Fumarate; Triphosphate

The pathway described above: Oxidative phosphorylation - Formicincola oecophyllae
KEGG pathway swf00190
Class: Metabolism > Energy metabolism

[Modules complete in this genome]
* Cytochrome bc1 complex respiratory unit (M00151)
